N(7)-methylguanine-tRNA biosynthesis in Coprococcus hominis (ex Arizal et al. 2022)

Class: tRNA modification. Proteins placed by automatic annotation (unreviewed entries).

Member: tRNA (guanine(46)-N(7))-methyltransferase (EC 2.1.1.33). Genes: trmB (H9Q76_00300, A0A7G9FML0)
  guanosine(46) in tRNA + S-adenosyl-L-methionine = N(7)-methylguanosine(46) in tRNA + S-adenosyl-L-homocysteine [RHEA:42708]
